Glutathione biosynthesis in Lineolata rhizophorae

Class: Sulfur metabolism. Proteins placed by automatic annotation (unreviewed entries).

Sub-pathway: glutathione from L-cysteine and L-glutamate
Step 1 of 2: glutamate--cysteine ligase (EC 6.3.2.2). Genes: BDY21DRAFT_276853 (A0A6A6PEI5)
  L-cysteine + L-glutamate + ATP = gamma-L-glutamyl-L-cysteine + ADP + phosphate + H(+) [RHEA:13285]
Step 2 of 2: glutathione synthase (EC 6.3.2.3). Genes: BDY21DRAFT_286422 (A0A6A6NZP8)
  gamma-L-glutamyl-L-cysteine + glycine + ATP = glutathione + ADP + phosphate + H(+) [RHEA:13557]

Not placed at a step:
Other members. Genes: BDY21DRAFT_382450 (A0A6A6NMU2), BDY21DRAFT_257094 (A0A6A6P439)
